Organism: Arabidopsis thaliana
Source: MapMan bin assignment (MapMan store resource 532)

Genes assigned to this bin (2):
- CYP735A2 (cytochrome P450, family 735, subfamily A, polypeptide 2)
- CYP735A1 (cytochrome P450, family 735, subfamily A, polypeptide 1)

MapMan bin: Phytohormone action > cytokinin > biosynthesis > zeatin-type-cytokinin synthase (CYP735A)
Identifier: 11.4.1.2
Parent bin: Phytohormone action > cytokinin > biosynthesis
